Lipoate biosynthesis in Asaia bogorensis NBRC 16594

Genome GCF_001547995.1 (Alphaproteobacteria); 2 of 3 orthologous groups present.

- LipA, Lipoate synthase (COG0320; EC 2.8.1.8): Asbog_RS06130 (WP_062164452.1, 329 aa)
- LipB, Lipoate-protein ligase B (COG0321; EC 2.3.1.181): Asbog_RS05670 (WP_062164391.1, 234 aa)
Not found in this genome: LplA (COG0095)
